Siroheme biosynthesis in Marine Group I thaumarchaeote

Class: Porphyrin-containing compound metabolism. Proteins placed by automatic annotation (unreviewed entries).

Sub-pathway: sirohydrochlorin from precorrin-2
Step 1 of 1: precorrin-2 dehydrogenase (EC 1.3.1.76). Genes: HX834_05550 (A0A7K4N0G5)
  precorrin-2 + NAD(+) = sirohydrochlorin + NADH + 2 H(+) [RHEA:15613]
